# Cellular respiration > oxidative phosphorylation > ATP synthase complex > assembly

Organism: Helianthus annuus
Source: MapMan bin assignment (PLAZA 5.0)

Cellular respiration > oxidative phosphorylation > ATP synthase complex > assembly > chaperone (ATP10) (1):
HanXRQChr13g0403531

Cellular respiration > oxidative phosphorylation > ATP synthase complex > assembly > chaperone (ATP11) (1):
HanXRQChr15g0481321

Cellular respiration > oxidative phosphorylation > ATP synthase complex > assembly > chaperone (ATP12) (1):
HanXRQChr17g0549471

Identifier: 2.4.6.3
Parent bin: Cellular respiration > oxidative phosphorylation > ATP synthase complex
Child terms with annotated genes: Cellular respiration > oxidative phosphorylation > ATP synthase complex > assembly > chaperone (ATP10) (1); Cellular respiration > oxidative phosphorylation > ATP synthase complex > assembly > chaperone (ATP11) (1); Cellular respiration > oxidative phosphorylation > ATP synthase complex > assembly > chaperone (ATP12) (1)
